# Redox homeostasis > thiol-based redox regulation > thioredoxin activities

Organism: Amborella trichopoda
Source: MapMan bin assignment (PLAZA 5.0)

Redox homeostasis > thiol-based redox regulation > thioredoxin activities > F-type thioredoxin (1):
ATR0824G128

Redox homeostasis > thiol-based redox regulation > thioredoxin activities > plastidial thioredoxin (CDSP32) (1):
- ATR0661G503

Redox homeostasis > thiol-based redox regulation > thioredoxin activities > H-type thioredoxin (6):
- ATR0762G027
- ATR0665G486
- ATR0753G140
- ATR1127G053
- ATR0665G159
- ATR0665G090

Redox homeostasis > thiol-based redox regulation > thioredoxin activities > O-type thioredoxin (1):
- ATR0763G171

Redox homeostasis > thiol-based redox regulation > thioredoxin activities > X-type thioredoxin (1):
- ATR0618G274

Redox homeostasis > thiol-based redox regulation > thioredoxin activities > atypical thioredoxin (ACHT) (3):
- ATR0068G097
- ATR0564G190
- ATR0749G098

Redox homeostasis > thiol-based redox regulation > thioredoxin activities > Z-type thioredoxin (1):
- ATR0782G243

Redox homeostasis > thiol-based redox regulation > thioredoxin activities > nucleoredoxin (3):
ATR0794G054, ATR0006G073, ATR0006G006

Redox homeostasis > thiol-based redox regulation > thioredoxin activities > plastidial thioredoxin (WCRKC) (2):
- ATR0598G227
- ATR0680G138

Identifier: 10.4.3
Parent bin: Redox homeostasis > thiol-based redox regulation
Child terms with annotated genes: Redox homeostasis > thiol-based redox regulation > thioredoxin activities > F-type thioredoxin (1); Redox homeostasis > thiol-based redox regulation > thioredoxin activities > plastidial thioredoxin (CDSP32) (1); Redox homeostasis > thiol-based redox regulation > thioredoxin activities > H-type thioredoxin (6); Redox homeostasis > thiol-based redox regulation > thioredoxin activities > O-type thioredoxin (1); Redox homeostasis > thiol-based redox regulation > thioredoxin activities > X-type thioredoxin (1); Redox homeostasis > thiol-based redox regulation > thioredoxin activities > atypical thioredoxin (ACHT) (3); Redox homeostasis > thiol-based redox regulation > thioredoxin activities > Z-type thioredoxin (1); Redox homeostasis > thiol-based redox regulation > thioredoxin activities > nucleoredoxin (3); Redox homeostasis > thiol-based redox regulation > thioredoxin activities > plastidial thioredoxin (WCRKC) (2)
